Organism: Rhizobium sophorae. Proteins placed by automatic annotation (unreviewed entries).

Sub-pathway: (S)-dihydroorotate from bicarbonate
Step 1 of 3: carbamoyl-phosphate synthase (glutamine-hydrolyzing) (EC 6.3.5.5); glutaminase (EC 3.5.1.2). Genes: carA (G9X64_24720, A0A7Y3S9L1)
  hydrogencarbonate + L-glutamine + 2 ATP + H2O = carbamoyl phosphate + L-glutamate + 2 ADP + phosphate + 2 H(+) [RHEA:18633]
  L-glutamine + H2O = L-glutamate + NH4(+) [RHEA:15889]
Step 1 of 3: carbamoyl-phosphate synthase (glutamine-hydrolyzing) (EC 6.3.5.5); carbamoyl-phosphate synthase (ammonia) (EC 6.3.4.16). Genes: carB (G9X64_24690, A0A7Y3WGW2)
  hydrogencarbonate + L-glutamine + 2 ATP + H2O = carbamoyl phosphate + L-glutamate + 2 ADP + phosphate + 2 H(+) [RHEA:18633]
  hydrogencarbonate + NH4(+) + 2 ATP = carbamoyl phosphate + 2 ADP + phosphate + 2 H(+) [RHEA:18029]
Step 2 of 3: aspartate carbamoyltransferase (EC 2.1.3.2). Genes: pyrB (G9X64_11205, A0A7Y3WEJ9)
  carbamoyl phosphate + L-aspartate = N-carbamoyl-L-aspartate + phosphate + H(+) [RHEA:20013]
Step 3 of 3: dihydroorotase (EC 3.5.2.3). Genes: pyrC (G9X64_30880, A0A7Y3WI73)
  (S)-dihydroorotate + H2O = N-carbamoyl-L-aspartate + H(+) [RHEA:24296]

Sub-pathway: orotate from (S)-dihydroorotate (quinone route)
Step 1 of 1: dihydroorotate dehydrogenase (quinone) (EC 1.3.5.2). Genes: pyrD (G9X64_21685, A0A7Y3S9E1)
  (S)-dihydroorotate + a quinone = orotate + a quinol [RHEA:30187]

Sub-pathway: UMP from orotate
Step 1 of 2: orotate phosphoribosyltransferase (EC 2.4.2.10). Genes: pyrE (G9X64_30840, A0A7Y3SCS5)
  orotidine 5'-phosphate + diphosphate = orotate + 5-phospho-alpha-D-ribose 1-diphosphate [RHEA:10380]
Step 2 of 2: orotidine-5'-phosphate decarboxylase (EC 4.1.1.23). Genes: pyrF (G9X64_28835, A0A7Y3SB25)
  orotidine 5'-phosphate + H(+) = UMP + CO2 [RHEA:11596]

Pathway: UMP biosynthesis via de novo pathway (pyrimidine metabolism) in Rhizobium sophorae.
